Organism: Streptomyces echinatus. Proteins placed by automatic annotation (unreviewed entries).

Other members. Genes: FHS34_003452 (A0A7W9URW8)

Pathway: protein glycosylation (protein modification) in Streptomyces echinatus.
